Photosynthesis > calvin cycle > triosephosphate isomerase
Triticum turgidum, MapMan bin assignment (PLAZA 5.0)

Identifier: 1.2.4
Parent bin: Photosynthesis > calvin cycle

Genes assigned to this bin (2):
- TRITD5Av1G183650
- TRITD5Bv1G173000
